Organism: Sanguibacter antarcticus. Proteins placed by automatic annotation (unreviewed entries).

Sub-pathway: dUMP from dCTP
Step 1 of 1: dCTP deaminase (dUMP-forming) (EC 3.5.4.30). Genes: dcd (ATL42_2951, A0A2A9E7T6)
  dCTP + 2 H2O = dUMP + NH4(+) + diphosphate [RHEA:19205]

Sub-pathway: dUMP from dCTP (dUTP route)
Step 2 of 2: dUTP diphosphatase (EC 3.6.1.23). Genes: dut (ATL42_0801, A0A2A9E432)
  dUTP + H2O = dUMP + diphosphate + H(+) [RHEA:10248]

Pathway: dUMP biosynthesis (pyrimidine metabolism) in Sanguibacter antarcticus.
